A KEGG organism pathway
Organism: Kryptolebias marmoratus (mangrove rivulus) (Eukaryotes > Animals > Fishes > other Teleostei)
Derived from the reference map by orthology, which does not show that the pathway is active here.

Genes
* dhfr (108232508): dihydrofolate reductase [K00287; EC 1.5.1.3]
* zgc:153031 (108237459): dihydrofolate reductase [K00287; EC 1.5.1.3]
* mthfd1b (108232073): C-1-tetrahydrofolate synthase, cytoplasmic [K00288; EC 1.5.1.5, 3.5.4.9, 6.3.4.3]
* 108233717: betaine--homocysteine S-methyltransferase 1 [K00544; EC 2.1.1.5]
* 108233718: betaine--homocysteine S-methyltransferase 1 [K00544; EC 2.1.1.5]
* bhmt (108251296): betaine--homocysteine S-methyltransferase 1 [K00544; EC 2.1.1.5]
* zgc:172121 (108240198): homocysteine S-methyltransferase YbgG [K00547; EC 2.1.1.10]
* mtr (108250802): methionine synthase isoform X1 [K00548; EC 2.1.1.13]
* tyms (108230448): thymidylate synthase [K00560; EC 2.1.1.45]
* shmt2 (108231703): serine hydroxymethyltransferase, mitochondrial [K00600; EC 2.1.2.1]
* 108236091: serine hydroxymethyltransferase, cytosolic [K00600; EC 2.1.2.1]
* 108236240: serine hydroxymethyltransferase, cytosolic-like isoform X2 [K00600; EC 2.1.2.1]
* 108236695: serine hydroxymethyltransferase, mitochondrial-like [K00600; EC 2.1.2.1]
* fpgs (108250992): folylpolyglutamate synthase, mitochondrial [K01930; EC 6.3.2.17]
* mthfs (108250387): 5,10-methenyltetrahydrofolate synthetase (5-formyltetrahydrofolate cyclo-ligase) [K01934; EC 6.3.3.2]
* abcc6a (108236403): multidrug resistance-associated protein 1 [K05665; EC 7.6.2.3]
* abcc1 (108249757): multidrug resistance-associated protein 1 isoform X1 [K05665; EC 7.6.2.3]
* abcc2 (108234105): canalicular multispecific organic anion transporter 1 [K05666]
* abcc3 (108235880): canalicular multispecific organic anion transporter 2 isoform X1 [K05667]
* wu:fb13g09 (108231418): multidrug resistance-associated protein 5 [K05668]
* abcc5 (108251652): multidrug resistance-associated protein 5 [K05668]
* abcc4 (108245690): multidrug resistance-associated protein 4 [K05673]
* 108245691: ATP-binding cassette, subfamily C (CFTR/MRP), member 4 [K05673]
* abcg2b (108243426): broad substrate specificity ATP-binding cassette transporter ABCG2b isoform X1 [K05681]
* abcg2d (108248357): broad substrate specificity ATP-binding cassette transporter ABCG2d isoform X1 [K05681]
* 108251716: ATP-binding cassette, subfamily G (WHITE), member 2 [K05681]
* 108236941: solute carrier family 22 member 6-like isoform X2 [K08203]
* folr (108240464): folate receptor [K13649]
* slco2b1 (108228535): solute carrier organic anion transporter family, member 2B [K14352]
* slc19a1 (108246766): solute carrier family 19 (folate transporter), member 1 [K14609]
* slc46a1 (108246030): MFS transporter, PCFT/HCP family, solute carrier family 46 (folate transporter), member 1 [K14613]
* mthfr (108249409): methylenetetrahydrofolate reductase [K25004; EC 1.5.1.53]

The pathway described above: Folate transport and metabolism - Kryptolebias marmoratus (mangrove rivulus)
KEGG pathway kmr04981
Class: Organismal Systems > Digestive system
